Organism: Dianthus caryophyllus
Source: PlantRegMap
Method: promoter scan with the factor's binding motif, no further support

Genes with the motif in their promoter (1474):
Dca10016, Dca10028, Dca10105, Dca10115, Dca10136, Dca10171, Dca10217, Dca10245, Dca10273, Dca103, Dca10321, Dca10327, Dca10357, Dca10421, Dca10511, Dca10523, Dca10528, Dca10529, Dca1059, Dca10611, Dca10660, Dca10662, Dca10899, Dca10945, Dca10952,
Dca10957, Dca10985, Dca10990, Dca11122, Dca11146, Dca11147, Dca11221, Dca1127, Dca11394, Dca11404, Dca11491, Dca11539, Dca1154, Dca1158, Dca11607, Dca11609, Dca11625, Dca11649, Dca11654, Dca11699, Dca11743, Dca11772, Dca11868, Dca11915, Dca11956,
Dca11959, Dca11974, Dca11994, Dca12002, Dca12083, Dca12158, Dca12179, Dca12180, Dca12206, Dca12213, Dca12244, Dca12283, Dca12360, Dca12378, Dca12381, Dca12438, Dca1246, Dca1250, Dca12506, Dca1252, Dca12549, Dca12593, Dca12701, Dca12741, Dca12766,
Dca12847, Dca12848, Dca12884, Dca12921, Dca12978, Dca13008, Dca13089, Dca13170, Dca13276, Dca13300, Dca13307, Dca13496, Dca13547, Dca13765, Dca13780, Dca13793, Dca13832, Dca13925, Dca13940, Dca13961, Dca13969, Dca14018, Dca14084, Dca14089, Dca14109,
Dca14151, Dca14152, Dca14178, Dca14313, Dca14326, Dca14379, Dca1447, Dca14504, Dca14509, Dca14517, Dca1461, Dca1462, Dca14620, Dca14629, Dca14653, Dca14685, Dca14691, Dca14792, Dca14840, Dca14844, Dca14888, Dca14900, Dca14931, Dca14950, Dca14964,
Dca14980, Dca14998, Dca1500, Dca1502, Dca15044, Dca15055, Dca15059, Dca15081, Dca15101, Dca15114, Dca15161, Dca15170, Dca15194, Dca15347, Dca15365, Dca1541, Dca15434, Dca15527, Dca15551, Dca15571, Dca15601, Dca15614, Dca15621, Dca15639, Dca15653,
Dca15788, Dca15859, Dca15876, Dca15913, Dca16006, Dca16018, Dca16115, Dca16122, Dca16158, Dca16176, Dca16206, Dca16298, Dca16331, Dca16382, Dca16396, Dca16404, Dca16467, Dca16480, Dca16550, Dca16579, Dca16627, Dca16676, Dca16717, Dca16766, Dca16816,
Dca16880, Dca16901, Dca17003, Dca17026, Dca17085, Dca17119, Dca17149, Dca17165, Dca1720, Dca17205, Dca17208, Dca17210, Dca17223, Dca17381, Dca17470, Dca17513, Dca17557, Dca17577, Dca17610, Dca17618, Dca1765, Dca17732, Dca17751, Dca17784, Dca17843,
Dca17886, Dca17905, Dca17953, Dca17968, Dca17992, Dca18030, Dca18045, Dca18148, Dca18261, Dca1827, Dca18351, Dca18387, Dca18404, Dca18459, Dca18506, Dca1853, Dca18572, Dca18632, Dca18669, Dca18737, Dca1879, Dca18790, Dca18793, Dca18812, Dca1883,
Dca1889, Dca18900, Dca18943, Dca19014, Dca19033, Dca19072, Dca19184, Dca19208, Dca19229, Dca19285, Dca19324, Dca19325, Dca19351, Dca19373, Dca1943, Dca19462, Dca19548, Dca19581, Dca19610, Dca19704, Dca19705, Dca19746, Dca1978, Dca1983, Dca19830,
Dca19849, Dca19921, Dca19933, Dca19940, Dca19941, Dca20001, Dca20003, Dca2003, Dca2008, Dca2009, Dca20104, Dca20133, Dca20248, Dca20329, Dca20330, Dca20337, Dca20346, Dca20364, Dca20365, Dca20375, Dca20411, Dca20435, Dca20476, Dca20584, Dca20599,
Dca20729, Dca2075, Dca20781, Dca20843, Dca20894, Dca2106, Dca21070, Dca21111, Dca21112, Dca21115, Dca21133, Dca2115, Dca21152, Dca21209, Dca2121, Dca21226, Dca21261, Dca21288, Dca21300, Dca21317, Dca21342, Dca2152, Dca21541, Dca21556, Dca21579,
Dca21622, Dca21643, Dca21702, Dca21747, Dca21784, Dca21829, Dca21927, Dca21962, Dca2197, Dca2200, Dca22026, Dca22154, Dca22156, Dca22158, Dca22218, Dca2222, Dca22287, Dca22306, Dca22324, Dca22333, Dca22406, Dca22415, Dca22426, Dca22436, Dca2246,
Dca22467, Dca22506, Dca22648, Dca22652, Dca22655, Dca22723, Dca22754, Dca22757, Dca22825, Dca22831, Dca22865, Dca22944, Dca2299, Dca23102, Dca23103, Dca23210, Dca23212, Dca23227, Dca23233, Dca23286, Dca23336, Dca2344, Dca2345, Dca2346, Dca23489,
Dca23500, Dca23596, Dca23701, Dca23791, Dca23821, Dca23824, Dca23905, Dca23911, Dca23928, Dca23973, Dca23974, Dca24001, Dca24029, Dca24044, Dca24094, Dca24175, Dca24180, Dca24194, Dca24268, Dca24304, Dca24313, Dca24341, Dca24348, Dca24364, Dca24386,
Dca24391, Dca2441, Dca24466, Dca24479, Dca24495, Dca24541, Dca24550, Dca24604, Dca24623, Dca24652, Dca24685, Dca24705, Dca24776, Dca24786, Dca24819, Dca24840, Dca24924, Dca25036, Dca2511, Dca25208, Dca25293, Dca25347, Dca25384, Dca25405, Dca25452,
Dca25461, Dca25490, Dca25531, Dca25593, Dca25595, Dca25598, Dca25628, Dca25632, Dca25641, Dca25648, Dca2565, Dca25734, Dca25794, Dca25822, Dca25835, Dca25851, Dca25879, Dca25886, Dca25933, Dca26038, Dca26159, Dca26174, Dca2630, Dca26324, Dca26333,
Dca26337, Dca26379, Dca26382, Dca2647, Dca26611, Dca26624, Dca26645, Dca26657, Dca26692, Dca26710, Dca26764, Dca26786, Dca26796, Dca26808, Dca2702, Dca27033, Dca27043, Dca27070, Dca2711, Dca2715, Dca27176, Dca27256, Dca27280, Dca27321, Dca27347,
Dca27367, Dca27529, Dca2757, Dca27571, Dca27610, Dca27642, Dca27723, Dca27790, Dca27803, Dca27804, Dca27851, Dca27925, Dca27942, Dca27993, Dca28124, Dca28159, Dca2817, Dca28325, Dca28380, Dca28420, Dca28504, Dca28522, Dca28545, Dca2860, Dca28641,
Dca2865, Dca28681, Dca28743, Dca28838, Dca28839, Dca28866, Dca28874, Dca28910, Dca28912, Dca28920, Dca28931, Dca28966, Dca28971, Dca29033, Dca29080, Dca29241, Dca29242, Dca29256, Dca29265, Dca29272, Dca2935, Dca29412, Dca29485, Dca29518, Dca29525,
Dca29547, Dca29627, Dca2976, Dca29768, Dca29818, Dca29832, Dca29891, Dca29898, Dca29916, Dca29934, Dca2994, Dca30026, Dca30032, Dca30040, Dca30074, Dca30121, Dca30144, Dca30199, Dca30246, Dca30315, Dca3034, Dca30341, Dca30428, Dca30493, Dca30519,
Dca30526, Dca30616, Dca30738, Dca30855, Dca30875, Dca30896, Dca31007, Dca31089, Dca3109, Dca31140, Dca31161, Dca31192, Dca312, Dca31227, Dca31231, Dca31245, Dca3128, Dca31326, Dca31340, Dca31356, Dca31369, Dca31375, Dca31396, Dca31406, Dca3146,
Dca31505, Dca31540, Dca31549, Dca31554, Dca316, Dca31654, Dca31672, Dca31696, Dca31699, Dca31710, Dca31870, Dca31872, Dca31888, Dca31957, Dca32053, Dca32078, Dca32083, Dca32101, Dca3220, Dca32223, Dca32372, Dca32435, Dca32460, Dca32463, Dca32507,
Dca3251, Dca32561, Dca32629, Dca32692, Dca32721, Dca32773, Dca32804, Dca32823, Dca32877, Dca32903, Dca32913, Dca33032, Dca33090, Dca3310, Dca33106, Dca33107, Dca3312, Dca3324, Dca33255, Dca33281, Dca33286, Dca33343, Dca33358, Dca33365, Dca33366,
Dca33409, Dca33411, Dca33415, Dca33438, Dca33466, Dca33483, Dca33491, Dca33497, Dca33642, Dca33658, Dca33661, Dca3367, Dca33982, Dca34066, Dca3415, Dca34171, Dca34197, Dca34230, Dca34296, Dca34371, Dca34421, Dca34423, Dca34458, Dca34518, Dca34522,
Dca34539, Dca34568, Dca34641, Dca34643, Dca34648, Dca34661, Dca34679, Dca34779, Dca34876, Dca34923, Dca34950, Dca34951, Dca34956, Dca34992, Dca35000, Dca35012, Dca35055, Dca35094, Dca35174, Dca3520, Dca35252, Dca35348, Dca35381, Dca35391, Dca35392,
Dca35417, Dca35443, Dca35485, Dca35488, Dca35562, Dca35602, Dca35609, Dca35616, Dca3573, Dca35739, Dca35756, Dca35818, Dca35853, Dca35861, Dca35903, Dca35911, Dca35977, Dca35979, Dca3600, Dca36039, Dca36059, Dca36075, Dca36129, Dca36153, Dca3624,
Dca36253, Dca36363, Dca36392, Dca36442, Dca36496, Dca36502, Dca36618, Dca36669, Dca36701, Dca36752, Dca36753, Dca36767, Dca36779, Dca36815, Dca37086, Dca37113, Dca37160, Dca37207, Dca37219, Dca37227, Dca37246, Dca37268, Dca37293, Dca37335, Dca37359,
Dca37589, Dca37606, Dca37613, Dca37680, Dca37769, Dca37789, Dca37805, Dca37876, Dca37911, Dca37932, Dca3794, Dca37941, Dca38056, Dca38091, Dca38215, Dca38242, Dca38267, Dca38289, Dca38298, Dca38304, Dca38325, Dca38389, Dca3839, Dca38470, Dca38541,
Dca38547, Dca38607, Dca38612, Dca38648, Dca38716, Dca38717, Dca38766, Dca38862, Dca38881, Dca3892, Dca38987, Dca3902, Dca39030, Dca39052, Dca39056, Dca39074, Dca3909, Dca3911, Dca39142, Dca39178, Dca39209, Dca39214, Dca39253, Dca39275, Dca39310,
Dca39311, Dca3937, Dca39396, Dca39399, Dca39479, Dca39583, Dca39597, Dca3970, Dca39740, Dca39746, Dca39747, Dca39764, Dca39918, Dca3998, Dca4003, Dca40047, Dca40086, Dca40113, Dca40145, Dca40156, Dca40199, Dca40208, Dca40210, Dca40214, Dca40234,
Dca40236, Dca40260, Dca40276, Dca40330, Dca40345, Dca40378, Dca40450, Dca4046, Dca40477, Dca40484, Dca40554, Dca40555, Dca40562, Dca40625, Dca4064, Dca40667, Dca407, Dca4073, Dca40800, Dca40839, Dca40850, Dca40852, Dca40862, Dca40924, Dca40926,
Dca40951, Dca40962, Dca40967, Dca40979, Dca40983, Dca40992, Dca40997, Dca41035, Dca41050, Dca41097, Dca41157, Dca41283, Dca41301, Dca41316, Dca41374, Dca41392, Dca41426, Dca41427, Dca41432, Dca41443, Dca41520, Dca41555, Dca41569, Dca41585, Dca41590,
Dca41645, Dca41682, Dca4171, Dca4172, Dca41805, Dca41815, Dca41838, Dca41880, Dca4190, Dca41989, Dca42031, Dca42053, Dca42070, Dca42099, Dca42142, Dca42157, Dca42177, Dca42241, Dca4227, Dca42271, Dca42317, Dca42318, Dca42320, Dca42363, Dca42367,
Dca42372, Dca42455, Dca42481, Dca42534, Dca42583, Dca42595, Dca42639, Dca42659, Dca42690, Dca42754, Dca42782, Dca4282, Dca42827, Dca42837, Dca42844, Dca42861, Dca42885, Dca42917, Dca4299, Dca42992, Dca430, Dca43009, Dca43070, Dca43146, Dca43150,
Dca43188, Dca43260, Dca43323, Dca43376, Dca43454, Dca43463, Dca43468, Dca43600, Dca43608, Dca43646, Dca43698, Dca43704, Dca43709, Dca43745, Dca43787, Dca43806, Dca43812, Dca43836, Dca43850, Dca43892, Dca43932, Dca43955, Dca4396, Dca44028, Dca4407,
Dca44077, Dca44093, Dca44164, Dca44165, Dca44200, Dca44305, Dca44394, Dca44409, Dca44482, Dca44558, Dca44564, Dca44666, Dca44700, Dca44709, Dca44715, Dca44724, Dca44728, Dca44742, Dca4480, Dca44800, Dca44843, Dca4494, Dca44958, Dca45019, Dca4507,
Dca45246, Dca45258, Dca45306, Dca45372, Dca45468, Dca45628, Dca4564, Dca45672, Dca45700, Dca45754, Dca45774, Dca45807, Dca45815, Dca4584, Dca45850, Dca45866, Dca45968, Dca46026, Dca46049, Dca46099, Dca46124, Dca46195, Dca46269, Dca4627, Dca46284,
Dca46331, Dca46373, Dca46402, Dca46430, Dca46451, Dca46462, Dca46495, Dca46499, Dca46571, Dca4662, Dca46620, Dca46660, Dca46663, Dca46764, Dca46820, Dca46834, Dca46872, Dca46876, Dca46878, Dca46882, Dca46908, Dca46921, Dca4693, Dca46944, Dca46950,
Dca46953, Dca47026, Dca47028, Dca47086, Dca47134, Dca47139, Dca47147, Dca47188, Dca47214, Dca47249, Dca47292, Dca47486, Dca47497, Dca47505, Dca47535, Dca47602, Dca47631, Dca47643, Dca47655, Dca47734, Dca47881, Dca4795, Dca47963, Dca4799, Dca47993,
Dca47996, Dca48016, Dca48041, Dca48060, Dca48173, Dca48198, Dca48252, Dca48280, Dca48289, Dca48294, Dca48299, Dca4830, Dca48301, Dca48383, Dca48403, Dca4841, Dca48423, Dca48454, Dca48478, Dca48504, Dca4876, Dca48769, Dca48786, Dca48805, Dca48852,
Dca48871, Dca48931, Dca48962, Dca48963, Dca48973, Dca49021, Dca49054, Dca49104, Dca49105, Dca49133, Dca49193, Dca49202, Dca49342, Dca49368, Dca49403, Dca49456, Dca49461, Dca49499, Dca49521, Dca49536, Dca49585, Dca49695, Dca49712, Dca49749, Dca49762,
Dca4983, Dca49873, Dca49955, Dca49974, Dca49975, Dca50023, Dca50044, Dca50111, Dca50137, Dca50143, Dca50178, Dca5018, Dca5031, Dca50317, Dca50533, Dca50559, Dca50655, Dca5071, Dca50723, Dca50750, Dca50847, Dca50922, Dca50948, Dca50995, Dca51025,
Dca51159, Dca51240, Dca51338, Dca51346, Dca51413, Dca51466, Dca5147, Dca5149, Dca5150, Dca51531, Dca5156, Dca51570, Dca51616, Dca51619, Dca5166, Dca51718, Dca51790, Dca51793, Dca51864, Dca51892, Dca51949, Dca51968, Dca5197, Dca51978, Dca52019,
Dca52046, Dca52095, Dca52136, Dca52156, Dca52174, Dca52218, Dca52265, Dca5238, Dca52382, Dca52421, Dca52493, Dca52510, Dca52538, Dca52644, Dca52789, Dca52797, Dca52799, Dca52882, Dca52910, Dca53004, Dca53020, Dca53059, Dca53094, Dca53108, Dca53130,
Dca53239, Dca5334, Dca5342, Dca53548, Dca5356, Dca53565, Dca53585, Dca53773, Dca53804, Dca53891, Dca53909, Dca53919, Dca53950, Dca53954, Dca54023, Dca54026, Dca54045, Dca54046, Dca54072, Dca54122, Dca54141, Dca54147, Dca54148, Dca54164, Dca54214,
Dca54277, Dca54284, Dca54334, Dca54361, Dca54397, Dca54403, Dca5441, Dca54434, Dca54551, Dca54578, Dca54579, Dca54641, Dca54654, Dca54745, Dca54759, Dca5482, Dca54820, Dca5485, Dca54868, Dca5488, Dca54891, Dca54910, Dca54950, Dca55014, Dca55029,
Dca55077, Dca55080, Dca55095, Dca55237, Dca55249, Dca55302, Dca55303, Dca55330, Dca55334, Dca55342, Dca55391, Dca55433, Dca55434, Dca55441, Dca55519, Dca55572, Dca55670, Dca55692, Dca55710, Dca55719, Dca55900, Dca56046, Dca56071, Dca561, Dca5610,
Dca56243, Dca56325, Dca56362, Dca56395, Dca56421, Dca56425, Dca5647, Dca56476, Dca56485, Dca56498, Dca56500, Dca56675, Dca56679, Dca56727, Dca56737, Dca56782, Dca56823, Dca56844, Dca56852, Dca56909, Dca56945, Dca56958, Dca56974, Dca57023, Dca57055,
Dca57094, Dca5710, Dca57103, Dca57125, Dca57277, Dca57296, Dca57305, Dca57326, Dca57381, Dca57391, Dca57426, Dca57427, Dca57449, Dca57457, Dca57578, Dca57611, Dca57635, Dca57676, Dca57699, Dca57730, Dca57758, Dca57763, Dca57772, Dca57905, Dca58075,
Dca5808, Dca58094, Dca58172, Dca58220, Dca58276, Dca58277, Dca5833, Dca58361, Dca58365, Dca58368, Dca58431, Dca58542, Dca58551, Dca58596, Dca58672, Dca58714, Dca58719, Dca58750, Dca58818, Dca58819, Dca58829, Dca58899, Dca58918, Dca58959, Dca58981,
Dca59032, Dca59052, Dca59067, Dca59167, Dca592, Dca59200, Dca5926, Dca59286, Dca59287, Dca5932, Dca5935, Dca59387, Dca59400, Dca59409, Dca59431, Dca59445, Dca59469, Dca59471, Dca59600, Dca59607, Dca59673, Dca59739, Dca59745, Dca59755, Dca59761,
Dca59819, Dca59827, Dca59861, Dca59936, Dca59950, Dca60006, Dca60024, Dca6010, Dca60136, Dca6037, Dca60372, Dca6041, Dca60525, Dca6057, Dca60632, Dca60642, Dca60678, Dca60786, Dca6079, Dca60810, Dca6085, Dca60914, Dca61022, Dca6106, Dca61082,
Dca61102, Dca61110, Dca61153, Dca61246, Dca61287, Dca61290, Dca61388, Dca61404, Dca61417, Dca61441, Dca61451, Dca61453, Dca61461, Dca61484, Dca61571, Dca61578, Dca61588, Dca61642, Dca61666, Dca61700, Dca61706, Dca6172, Dca61772, Dca6178, Dca61815,
Dca61837, Dca61864, Dca61938, Dca61977, Dca61984, Dca61992, Dca62090, Dca62179, Dca62304, Dca62320, Dca62331, Dca62385, Dca62421, Dca62448, Dca62553, Dca6282, Dca6429, Dca6441, Dca6461, Dca6462, Dca6471, Dca6518, Dca6547, Dca6560, Dca6585,
Dca6620, Dca6625, Dca6716, Dca6734, Dca6810, Dca6824, Dca6908, Dca6910, Dca6930, Dca6969, Dca6990, Dca7077, Dca7088, Dca7095, Dca7097, Dca711, Dca712, Dca7141, Dca7270, Dca7283, Dca7333, Dca7336, Dca741, Dca7537, Dca7581,
Dca7595, Dca7612, Dca7613, Dca7636, Dca7678, Dca774, Dca7764, Dca7771, Dca7779, Dca7858, Dca7883, Dca7888, Dca7894, Dca7918, Dca7926, Dca7946, Dca7966, Dca8001, Dca8037, Dca8097, Dca8110, Dca8157, Dca8168, Dca8204, Dca8220,
Dca8222, Dca8238, Dca8252, Dca8270, Dca8311, Dca8337, Dca8395, Dca8467, Dca8575, Dca8591, Dca8592, Dca8622, Dca8643, Dca8666, Dca8714, Dca8715, Dca8730, Dca877, Dca8777, Dca8814, Dca8825, Dca9022, Dca9080, Dca9081, Dca9110,
Dca9111, Dca9139, Dca9200, Dca9204, Dca9238, Dca9257, Dca9258, Dca9303, Dca9307, Dca9318, Dca9434, Dca9502, Dca954, Dca9553, Dca9648, Dca9656, Dca9658, Dca9807, Dca9836, Dca9858, Dca9886, Dca9887, Dca9907, Dca9956

Regulon: Dca46872 targets
